MapMan bin: Lipid metabolism > glycerolipid biosynthesis > phosphatidylethanolamine
Species: Arabidopsis thaliana
Database: MapMan bin assignment (PLAZA 5.0)
Identifier: 5.2.4
Parent bin: Lipid metabolism > glycerolipid biosynthesis
Child terms with annotated genes: Lipid metabolism > glycerolipid biosynthesis > phosphatidylethanolamine > CDP-ethanolamine pathway (5); Lipid metabolism > glycerolipid biosynthesis > phosphatidylethanolamine > extramitochondrial phosphatidylserine decarboxylation pathway (2); Lipid metabolism > glycerolipid biosynthesis > phosphatidylethanolamine > mitochondrial phosphatidylserine decarboxylation pathway (7); Lipid metabolism > glycerolipid biosynthesis > phosphatidylethanolamine > lyso-phosphatidylethanolamine acyltransferase (LPEAT) (1)

Lipid metabolism > glycerolipid biosynthesis > phosphatidylethanolamine > CDP-ethanolamine pathway (5):
emb1187 AAPT1 EMB1075 PECT1 AAPT2

Lipid metabolism > glycerolipid biosynthesis > phosphatidylethanolamine > extramitochondrial phosphatidylserine decarboxylation pathway (2):
PSD2 PSD3

Lipid metabolism > glycerolipid biosynthesis > phosphatidylethanolamine > mitochondrial phosphatidylserine decarboxylation pathway (7):
- AT1G22520 (MICOS complex subunit Mic10-like protein (DUF543))
- AT1G72170 (MICOS complex subunit, putative (DUF543))
- AT4G33100 (protein phosphatase)
- AT4G39690 (MICOS complex subunit)
- AT5G13070 (MSF1-like family protein)
- DGS1 (dgd1 suppressor 1)
- PSD1 (phosphatidylserine decarboxylase 1)

Lipid metabolism > glycerolipid biosynthesis > phosphatidylethanolamine > lyso-phosphatidylethanolamine acyltransferase (LPEAT) (1):
AT1G80950
